A KEGG organism pathway
Organism: Seriola lalandi dorsalis (Yellowtail amberjack) (Eukaryotes > Animals > Fishes > other Teleostei)
Genes are placed on KEGG's reference pathway by orthology. The organism may not use every step.

Reaction sequence 1
1. sn-Glycerol 3-phosphate => 1-Acyl-sn-glycerol 3-phosphate. sn-Glycerol 3-phosphate + Acyl-CoA <=> 1-Acyl-sn-glycerol 3-phosphate + CoA (R00851, EC 2.3.1.15). Catalysed by glycerol-3-phosphate O-acyltransferase 1/2: gpam (111657120), gpat2 (111661004); glycerol-3-phosphate O-acyltransferase 3/4: gpat4 (111645044), 111649139, agpat9l (111654935), gpat4 (111655170).
2. 1-Acyl-sn-glycerol 3-phosphate => Phosphatidate. Phosphatidate + CoA <=> 1-Acyl-sn-glycerol 3-phosphate + Acyl-CoA (R02241, EC 2.3.1.51). Catalysed by lysophosphatidate acyltransferase: agpat2 (111666849); lysocardiolipin and lysophospholipid acyltransferase: lclat1 (111651013); lysophospholipid acyltransferase 1/2: mboat2a (111644761), mboat2b (111645196), mboat1 (111657216); lysophosphatidic acid acyltransferase / lysophosphatidylinositol acyltransferase: agpat3 (111652397), 111658907; lysophosphatidiate acyltransferase: agpat5 (111656692).
3. Phosphatidate => 1,2-Diacyl-sn-glycerol. Phosphatidate + H2O <=> 1,2-Diacyl-sn-glycerol + Orthophosphate (R02239, EC 3.1.3.4). Catalysed by phospholipid phosphatase: 111645125, ppap2d (111653698), plpp2b (111654295), plpp1a (111656803), plpp3 (111665198), 111665514, 111666537, plpp2a (111673079); phosphatidate phosphatase LPIN: lpin2 (111656605), lpin2 (111657010), 111659124, 111667792, lpin1b (111672594); diacylglycerol diphosphate phosphatase / phosphatidate phosphatase: plpp4 (111658913), plpp5 (111661022).
4. 1,2-Diacyl-sn-glycerol => Triacylglycerol. Triacylglycerol + CoA <=> 1,2-Diacyl-sn-glycerol + Acyl-CoA (R02251, EC 2.3.1.20). Catalysed by diacylglycerol O-acyltransferase 1: 111647688, dgat1b (111652724), dgat1a (111662381); diacylglycerol O-acyltransferase 2: mogat3b (111653950), dgat2 (111663527).

Reaction sequence 2
1. Triacylglycerol => 1,2-Diacyl-sn-glycerol. Triacylglycerol + H2O <=> 1,2-Diacyl-sn-glycerol + Fatty acid (R02250, EC 3.1.1.3). Catalysed by bile salt-stimulated lipase: 111646397, 111650143, cel (111650144), 111650145; patatin-like phospholipase domain-containing protein 3: pnpla3 (111664228); pancreatic lipase-related protein 1: pnliprp1 (111672992); patatin-like phospholipase domain-containing protein 2: 111650403, 111650476, pnpla2 (111667036), pnpla1 (111669001); hepatic triacylglycerol lipase: lipca (111655123); endothelial lipase: lipg (111654930).
2. 1,2-Diacyl-sn-glycerol => 1-Acylglycerol. 1,2-Diacyl-sn-glycerol + H2O <=> 1-Acylglycerol + Fatty acid (R02687, EC 3.1.1.3). Catalysed by bile salt-stimulated lipase: 111646397, 111650143, cel, 111650145; patatin-like phospholipase domain-containing protein 3: pnpla3; pancreatic lipase-related protein 1: pnliprp1; patatin-like phospholipase domain-containing protein 2: 111650403, 111650476, pnpla2, pnpla1; hepatic triacylglycerol lipase: lipca; endothelial lipase: lipg.
3. 1-Acylglycerol => Glycerol. 1-Acylglycerol + H2O <=> Glycerol + Fatty acid (R01351, EC 3.1.1.23). Catalysed by acylglycerol lipase: mgll (111665108); abhydrolase domain-containing protein 16A: abhd16a (111672472).

Further reactions
* Glycerol => sn-Glycerol 3-phosphate. ATP + Glycerol <=> ADP + sn-Glycerol 3-phosphate (R00847, EC 2.7.1.30). Catalysed by glycerol kinase: gk (111644470), 111663454.
* 1-Acylglycerol => 1-Acyl-sn-glycerol 3-phosphate. ATP + 1-Acylglycerol <=> ADP + 1-Acyl-sn-glycerol 3-phosphate (R02757, EC 2.7.1.94). Catalysed by acylglycerol kinase: agk (111666043).
* 1-Acylglycerol => 1,2-Diacyl-sn-glycerol. Acyl-CoA + 1-Acylglycerol <=> CoA + 1,2-Diacyl-sn-glycerol (R03755, EC 2.3.1.22). Catalysed by 2-acylglycerol O-acyltransferase 2: mogat2 (111663489), mogat3a (111673615); DGAT1/2-independent enzyme synthesizing storage lipids: tmem68 (111648344).
* 1,2-Diacyl-sn-glycerol => Phosphatidate. ATP + 1,2-Diacyl-sn-glycerol <=> ADP + Phosphatidate (R02240, EC 2.7.1.107). Catalysed by diacylglycerol kinase (ATP): dgkb (111644542), dgkh (111644569), dgkd (111646691), 111649346, 111649629, dgkg (111654103), dgke (111655464), dgkaa (111661959), dgkq (111665608), si:dkey-172j4.3 (111667116), dgkab (111667773), dgki (111669099), dgkz (111670345).
* Digalactosyl-diacylglycerol => 1,2-Diacyl-3-beta-D-galactosyl-sn-glycerol. Digalactosyl-diacylglycerol + H2O <=> 1,2-Diacyl-3-beta-D-galactosyl-sn-glycerol + D-Galactose (R04470, EC 3.2.1.22). Catalysed by alpha-galactosidase: gla (111648206).
* Triacylglycerol => Fatty acid + 1,2-Diacyl-sn-glycerol. Glycerol + Fatty acid <=> Triacylglycerol (R01350, EC 3.1.1.34). Catalysed by lipoprotein lipase: lpla (111654280), lpl2a (111654288).
* 1-Acylglycerol => 1,2-Diacyl-sn-glycerol. 2,3-Dehydroacyl-CoA + 1-Acylglycerol <=> CoA + 1,2-Diacyl-sn-glycerol (R03756, EC 2.3.1.22). Catalysed by 2-acylglycerol O-acyltransferase 2: mogat2, mogat3a; DGAT1/2-independent enzyme synthesizing storage lipids: tmem68.
* Glycerone => Glycerone phosphate. ATP + Glycerone <=> ADP + Glycerone phosphate (R01011, EC 2.7.1.29). Catalysed by triose/dihydroxyacetone kinase / FAD-AMP lyase (cyclizing): tkfc (111657227).
* Glycerol <=> D-Glyceraldehyde. Glycerol + NAD+ <=> D-Glyceraldehyde + NADH + H+ (R01036, EC 1.1.1.21). Catalysed by aldehyde reductase: akr1b1.1 (111663629), 111663697.
* D-Glyceraldehyde <=> D-Glycerate. D-Glyceraldehyde + NAD+ + H2O <=> D-Glycerate + NADH + H+ (R01752, EC 1.2.1.3). Catalysed by aldehyde dehydrogenase (NAD+): aldh3a2b (111647480), aldh16a1 (111662488), aldh2 (111664168), 111665465, 111665468; aldehyde dehydrogenase family 9 member A1: aldh9a1a.1 (111662617), aldh9a1b (111670534); aldehyde dehydrogenase family 7 member A1: aldh7a1 (111650170).
* D-Glycerate => 2-Phospho-D-glycerate. D-Glycerate + ATP <=> 2-Phospho-D-glycerate + ADP (R08572, EC 2.7.1.165). Catalysed by glycerate 2-kinase: glyctk (111653827).
* Glycerol <=> D-Glyceraldehyde. Glycerol + NADP+ <=> D-Glyceraldehyde + NADPH + H+ (R01041, EC 1.1.1.2, 1.1.1.21). Catalysed by alcohol dehydrogenase (NADP+): akr1a1a (111660303), akr1a1b (111671969); aldehyde reductase: akr1b1.1, 111663697.

This pathway is Glycerolipid metabolism - Seriola lalandi dorsalis (Yellowtail amberjack).
KEGG pathway slal00561
Class: Metabolism > Lipid metabolism

Modules complete in this genome
* Acylglycerol degradation (M00098)
* Triacylglycerol biosynthesis (M00089)
